# Cushing syndrome - Ochotona princeps (American pika)
KEGG pathway opi04934
Organism: Ochotona princeps (American pika) (Eukaryotes > Animals > Mammals > Lagomorpha)
Derived from the reference map by orthology, which does not show that the pathway is active here.
Class: Human Diseases > Endocrine and metabolic disease

## Interactions and regulation (reference wiring, genes placed by orthology)
  CRH activates CRHR1/CRHR2.
  CRHR1/CRHR2 activates 101526074 [GNAS].
  101526074 [GNAS] activates ADCY1 group (ADCY1, ADCY2, ADCY3, ADCY4, ADCY5, ADCY6, ADCY7, ADCY8, ADCY9).
  ADCY1 group activates 3',5'-Cyclic AMP.
  3',5'-Cyclic AMP activates PRKACA/PRKACB/101525119 [PKA].
  PRKACA/PRKACB/101525119 [PKA] activates CACNA1C group (CACNA1C, CACNA1D, CACNA1F, CACNA1S).
  PRKACA/PRKACB/101525119 [PKA] activates RAP1A/RAP1B and CREB1 group (CREB1, ATF2, ATF4, CREB3L4, CREB3L2, CREB3L1, CREB3, CREB3L3, CREB5, ATF6B) by phosphorylation.
  RAP1A/RAP1B activates BRAF.
  BRAF activates MAP2K1/MAP2K2/105942099 [MAP2K2] by phosphorylation.
  MAP2K1/MAP2K2/105942099 [MAP2K2] activates MAPK3/101525427 [ERK] by phosphorylation.
  MAPK3/101525427 [ERK] activates NR4A1 by phosphorylation.
  NR4A1 induces expression of POMC.
  CREB1 group induces expression of POMC.
  The complex of MEN1 + ASH2L group (ASH2L, RBBP5, WDR5B, WDR5, KMT2A, KMT2D) induces expression of CDKN2C, CDKN2B, 101531644 [CDKN2A] and CDKN1B.
  101531644 [CDKN2A] inhibits the complex of CCND1 + CDK4/CDK6.
  The complex of CCND1 + CDK4/CDK6 phosphorylates RB1.
  RB1 has lost its interaction with E2F1/E2F2/E2F3.
  CDKN2B inhibits the complex of CCND1 + CDK4/CDK6.
  CDKN2C inhibits the complex of CCND1 + CDK4/CDK6.
  CDKN1B inhibits the complex of CDK2 + CCNE2/CCNE1/101522364 [CCNE].
  The complex of CDK2 + CCNE2/CCNE1/101522364 [CCNE] phosphorylates RB1.
  RASD1 has lost its interaction with GNAI1/GNAI3/GNAI2.
  GNAI1/GNAI3/GNAI2 inhibits ADCY1 group.
  Calcium cation activates CAMK2B group (CAMK2B, CAMK2D, CAMK2G, CAMK2A).
  CAMK2B group activates RAP1A/RAP1B.
  2,3,7,8-Tetrachlorodibenzodioxin binds the complex of AHR + AIPL1/AIP.
  The complex of AHR + ARNT induces expression of CDKN1B.
  CDKN1A inhibits the complex of CDK2 + CCNE2/CCNE1/101522364 [CCNE].
  POMC activates MC2R.
  AGT activates AGTR1.
  AGTR1 activates GNA11/101517012 [GNAQ].
  GNA11/101517012 [GNAQ] activates PLCB3 group (PLCB3, PLCB1, PLCB4, PLCB2).
  PLCB3 group activates D-myo-Inositol 1,4,5-trisphosphate.
  D-myo-Inositol 1,4,5-trisphosphate activates ITPR1/ITPR2/ITPR3.
  MC2R activates 101526074 [GNAS].
  PRKACA/PRKACB/101525119 [PKA] inhibits KCNK2.
  PRKACA/PRKACB/101525119 [PKA] activates NR5A1, NR4A1, SP1, PBX1 and CREB1 group.
  NR5A1 induces expression of 101518686 [CYP11B1], 101532918 [CYP17A], STAR and NCEH1.
  CREB1 group induces expression of STAR, 101518686 [CYP11B1], 101532918 [CYP17A] and NCEH1.
  PBX1 induces expression of 101518686 [CYP11B1], 101532918 [CYP17A], STAR and NCEH1.
  SP1 induces expression of 101518686 [CYP11B1], 101532918 [CYP17A], STAR and NCEH1.
  NR4A1 induces expression of 101518686 [CYP11B1], 101532918 [CYP17A], STAR and NCEH1.
  Calcium cation inhibits KCNK2.
  WNT2 group (WNT2, WNT2B, WNT3, WNT3A, WNT4, WNT5A, WNT5B, WNT6, WNT7A, WNT7B, WNT8B, WNT8A, WNT9B, WNT9A, WNT10A, WNT10B, WNT11, WNT16, WNT1) activates FZD7 group (FZD7, FZD1, FZD2, FZD3, FZD4, FZD8, FZD5, FZD6, FZD9, FZD10).
  FZD7 group activates DVL2/DVL1/DVL3.
  DVL2/DVL1/DVL3 inhibits GSK3B.
  GSK3B inhibits the complex of APC2/APC + AXIN1/AXIN2 + CTNNB1 by phosphorylation.
  The complex of APC2/APC + AXIN1/AXIN2 + CTNNB1 activates TCF7 group (TCF7, TCF7L1, TCF7L2, LEF1).

## Genes
  101522373: 3 beta-hydroxysteroid dehydrogenase/Delta 5-->4-isomerase-like [K00070; EC 1.1.1.145, 5.3.3.1]
  101522782: 3 beta-hydroxysteroid dehydrogenase/Delta 5-->4-isomerase-like isoform X1 [K00070; EC 1.1.1.145, 5.3.3.1]
  WNT2 (101519545): protein Wnt-2 [K00182]
  WNT2B (101535993): protein Wnt-2b [K00182]
  WNT3 (101519718): proto-oncogene Wnt-3 [K00312]
  WNT3A (101531097): protein Wnt-3a [K00312]
  WNT4 (101532229): protein Wnt-4 [K00408]
  WNT5A (101526139): protein Wnt-5a [K00444]
  WNT5B (101533147): protein Wnt-5b [K00444]
  WNT6 (101518428): protein Wnt-6 [K00445]
  101518686: cytochrome P450 11B2, mitochondrial-like [K00497; EC 1.14.15.4]
  101531464: cholesterol side-chain cleavage enzyme, mitochondrial [K00498; EC 1.14.15.6]
  101532918: steroid 17-alpha-hydroxylase/17,20 lyase [K00512; EC 1.14.14.19, 1.14.14.32]
  101536144: steroid 21-hydroxylase [K00513; EC 1.14.14.16]
  WNT7A (101525411): protein Wnt-7a isoform X1 [K00572]
  WNT7B (101527317): protein Wnt-7b isoform X1 [K00572]
  WNT8B (101530831): protein Wnt-8b [K00714]
  WNT8A (101535038): protein Wnt-8a [K00714]
  WNT9B (101519468): protein Wnt-9b [K01064]
  WNT9A (101535462): protein Wnt-9a [K01064]
  WNT10A (101518185): protein Wnt-10a [K01357]
  WNT10B (101526780): protein Wnt-10b [K01357]
  WNT11 (101530628): protein Wnt-11 isoform X1 [K01384]
  WNT16 (101521646): protein Wnt-16 [K01558]
  FH (101528199): fumarate hydratase, mitochondrial [K01679; EC 4.2.1.2]
  APC2 (101516222): adenomatous polyposis coli protein 2 [K02085]
  APC (101526321): adenomatous polyposis coli protein [K02085]
  CDK4 (101530437): cyclin-dependent kinase 4 [K02089; EC 2.7.11.22]
  CDK6 (101530682): cyclin-dependent kinase 6 [K02091; EC 2.7.11.22]
  CTNNB1 (101528934): catenin beta-1 isoform X1 [K02105]
  AXIN1 (101533051): axin-1 isoform X1 [K02157]
  CDK2 (101516195): cyclin-dependent kinase 2 isoform X1 [K02206; EC 2.7.11.22]
  FZD2 (101520542): frizzled-2 [K02235]
  FZD3 (101528374): frizzled-3 [K02329]
  DVL2 (101516456): segment polarity protein dishevelled homolog DVL-2 isoform X1 [K02353]
  DVL1 (101522688): segment polarity protein dishevelled homolog DVL-1 [K02353]
  DVL3 (101528918): segment polarity protein dishevelled homolog DVL-3 isoform X1 [K02353]
  FZD4 (101518239): frizzled-4 [K02354]
  FZD8 (101517741): frizzled-8 [K02375]
  FZD5 (101532093): frizzled-5 [K02375]
  FZD6 (101524151): frizzled-6 [K02376]
  FZD7 (101519819): frizzled-7 [K02432]
  FZD1 (101528861): frizzled-1 [K02432]
  TCF7 (101526730): transcription factor 7 isoform X2 [K02620]
  FZD9 (101519524): frizzled-9 [K02842]
  FZD10 (101520287): frizzled-10 [K02842]
  GSK3B (101533693): glycogen synthase kinase-3 beta isoform X1 [K03083; EC 2.7.11.26]
  WNT1 (101526533): proto-oncogene Wnt-1 [K03209]
  AGTR1 (101531941): type-1 angiotensin II receptor [K04166]
  MC2R (101533321): adrenocorticotropic hormone receptor [K04200]
  PRKACA (101516221): cAMP-dependent protein kinase catalytic subunit alpha [K04345; EC 2.7.11.11]
  101525119: cAMP-dependent protein kinase catalytic subunit alpha-like [K04345; EC 2.7.11.11]
  PRKACB (101534210): cAMP-dependent protein kinase catalytic subunit beta isoform X1 [K04345; EC 2.7.11.11]
  RAP1A (101516340): ras-related protein Rap-1A [K04353]
  BRAF (101526188): serine/threonine-protein kinase B-raf isoform X2 [K04365; EC 2.7.11.1]
  MAP2K1 (101533612): dual specificity mitogen-activated protein kinase kinase 1 [K04368; EC 2.7.12.2]
  MAP2K2 (101529486): dual specificity mitogen-activated protein kinase kinase 2 [K04369; EC 2.7.12.2]
  105942099: LOW QUALITY PROTEIN: dual specificity mitogen-activated protein kinase kinase 2-like [K04369; EC 2.7.12.2]
  101525427: mitogen-activated protein kinase 1 [K04371; EC 2.7.11.24]
  MAPK3 (101530701): mitogen-activated protein kinase 3 isoform X1 [K04371; EC 2.7.11.24]
  ATF4 (101521567): cyclic AMP-dependent transcription factor ATF-4 [K04374]
  AXIN2 (101522655): axin-2 isoform X1 [K04385]
  ATF2 (101526116): cyclic AMP-dependent transcription factor ATF-2 isoform X1 [K04450]
  NR4A1 (101518457): nuclear receptor subfamily 4 group A member 1 [K04465]
  TCF7L1 (101522406): transcription factor 7-like 1 [K04490]
  TCF7L2 (101521047): transcription factor 7-like 2 isoform X4 [K04491]
  LEF1 (101525298): lymphoid enhancer-binding factor 1 isoform X3 [K04492]
  CCND1 (101531631): G1/S-specific cyclin-D1 isoform X2 [K04503]
  CAMK2B (101519593): calcium/calmodulin-dependent protein kinase type II subunit beta [K04515; EC 2.7.11.17]
  CAMK2D (101524356): calcium/calmodulin-dependent protein kinase type II subunit delta isoform X2 [K04515; EC 2.7.11.17]
  CAMK2G (101528216): calcium/calmodulin-dependent protein kinase type II subunit gamma isoform X11 [K04515; EC 2.7.11.17]
  CAMK2A (101535936): calcium/calmodulin-dependent protein kinase type II subunit alpha isoform X1 [K04515; EC 2.7.11.17]
  CRHR1 (101519963): corticotropin-releasing factor receptor 1 isoform X1 [K04578]
  CRHR2 (101532200): corticotropin-releasing factor receptor 2 isoform X2 [K04579]
  GNAI1 (101516368): guanine nucleotide-binding protein G(i) subunit alpha-1 [K04630]
  GNAI3 (101525340): guanine nucleotide-binding protein G(i) subunit alpha [K04630]
  GNAI2 (101531957): guanine nucleotide-binding protein G(i) subunit alpha-2 [K04630]
  101526074: neuroendocrine secretory protein 55-like [K04632]
  101517012: guanine nucleotide-binding protein G(q) subunit alpha [K04634]
  GNA11 (101518174): guanine nucleotide-binding protein subunit alpha-11 [K04635]
  SP1 (101533630): transcription factor Sp1 isoform X1 [K04684]
  CDKN2B (101527626): cyclin-dependent kinase 4 inhibitor B [K04685]
  CACNA1C (101536063): voltage-dependent L-type calcium channel subunit alpha-1C isoform X1 [K04850]
  CACNA1D (101524545): voltage-dependent L-type calcium channel subunit alpha-1D isoform X1 [K04851]
  CACNA1F (101519864): voltage-dependent L-type calcium channel subunit alpha-1F isoform X1 [K04853]
  CACNA1G (101522140): voltage-dependent T-type calcium channel subunit alpha-1G isoform X1 [K04854]
  CACNA1H (101517271): voltage-dependent T-type calcium channel subunit alpha-1H [K04855]
  CACNA1I (101519137): voltage-dependent T-type calcium channel subunit alpha-1I [K04856]
  CACNA1S (101529015): voltage-dependent L-type calcium channel subunit alpha-1S [K04857]
  KCNA4 (101527712): potassium voltage-gated channel subfamily A member 4 [K04877]
  KCNK2 (101518516): potassium channel subfamily K member 2 isoform X1 [K04913]
  KCNK3 (101533971): potassium channel subfamily K member 3 isoform X1 [K04914]
  ITPR1 (101524859): inositol 1,4,5-trisphosphate receptor type 1 [K04958]
  ITPR2 (101526097): inositol 1,4,5-trisphosphate receptor type 2 [K04959]
  ITPR3 (101516441): inositol 1,4,5-trisphosphate receptor type 3 isoform X2 [K04960]
  POMC (101521946): pro-opiomelanocortin [K05228]
  CRH (101530121): corticoliberin [K05256]
  PLCB3 (101520538): 1-phosphatidylinositol 4,5-bisphosphate phosphodiesterase beta-3 isoform X2 [K05858; EC 3.1.4.11]
  PLCB1 (101524349): 1-phosphatidylinositol 4,5-bisphosphate phosphodiesterase beta-1 isoform X1 [K05858; EC 3.1.4.11]
  PLCB4 (101524739): 1-phosphatidylinositol 4,5-bisphosphate phosphodiesterase beta-4 isoform X1 [K05858; EC 3.1.4.11]
  PLCB2 (101529337): 1-phosphatidylinositol 4,5-bisphosphate phosphodiesterase beta-2 [K05858; EC 3.1.4.11]
  CREB1 (101532574): cyclic AMP-responsive element-binding protein 1 isoform X1 [K05870]
  RB1 (101517612): retinoblastoma-associated protein [K06618]
  E2F3 (101536117): transcription factor E2F3 [K06620]
  101531644: cyclin-dependent kinase inhibitor 2A [K06621]
  CDKN2C (101517996): cyclin-dependent kinase 4 inhibitor C [K06622]
  CDKN1B (101522654): cyclin-dependent kinase inhibitor 1B [K06624]
  CDKN1A (101522490): cyclin-dependent kinase inhibitor 1 [K06625]
  CCNE2 (101520975): G1/S-specific cyclin-E2 [K06626]
  101522364: G1/S-specific cyclin-E2-like [K06626]
  CCNE1 (101524825): G1/S-specific cyclin-E1 [K06626]
  RAP1B (101518056): ras-related protein Rap-1b isoform X1 [K07836]
  RASD1 (101516075): RAS, dexamethasone-induced Ras-related protein 1 [K07843]
  ADCY1 (101533323): adenylate cyclase type 1 [K08041; EC 4.6.1.1]
  ADCY2 (101528674): adenylate cyclase type 2 [K08042; EC 4.6.1.1]
  ADCY3 (101529277): adenylate cyclase type 3 isoform X1 [K08043; EC 4.6.1.1]
  ADCY4 (101527552): adenylate cyclase type 4 isoform X2 [K08044; EC 4.6.1.1]
  ADCY5 (101526286): adenylate cyclase type 5 [K08045; EC 4.6.1.1]
  ADCY6 (101528764): adenylate cyclase type 6 isoform X1 [K08046; EC 4.6.1.1]
  ADCY7 (101519430): adenylate cyclase type 7 [K08047; EC 4.6.1.1]
  ADCY8 (101523667): adenylate cyclase type 8 isoform X1 [K08048; EC 4.6.1.1]
  ADCY9 (101517485): adenylate cyclase type 9 [K08049; EC 4.6.1.1]
  NR5A1 (101518652): steroidogenic factor 1 [K08560]
  CREB5 (101534608): cyclic AMP-responsive element-binding protein 5 isoform X1 [K09047]
  CREB3L4 (101523446): cyclic AMP-responsive element-binding protein 3-like protein 4 isoform X1 [K09048]
  CREB3L2 (101531761): cyclic AMP-responsive element-binding protein 3-like protein 2 [K09048]
  CREB3L1 (101532689): cyclic AMP-responsive element-binding protein 3-like protein 1 [K09048]
  CREB3 (101532921): cyclic AMP-responsive element-binding protein 3 [K09048]
  CREB3L3 (101533371): cyclic AMP-responsive element-binding protein 3-like protein 3 [K09048]
  ATF6B (101517365): cyclic AMP-dependent transcription factor ATF-6 beta isoform X1 [K09049]
  AHR (101533723): aryl hydrocarbon receptor [K09093]
  ARNT (101532703): aryl hydrocarbon receptor nuclear translocator [K09097]
  KMT2A (101530610): histone-lysine N-methyltransferase 2A isoform X1 [K09186; EC 2.1.1.354]
  KMT2D (101525881): histone-lysine N-methyltransferase 2D [K09187; EC 2.1.1.354]
  PBX1 (101521634): pre-B-cell leukemia transcription factor 1 isoform X1 [K09355]
  E2F2 (101528728): transcription factor E2F2 [K09389]
  AGT (101532109): angiotensinogen [K09821]
  USP8 (101534765): ubiquitin carboxyl-terminal hydrolase 8 [K11839; EC 3.4.19.12]
  LDLR (101522903): low-density lipoprotein receptor [K12473]
  PDE11A (101521277): dual 3',5'-cyclic-AMP and -GMP phosphodiesterase 11A isoform X1 [K13298; EC 3.1.4.17, 3.1.4.35]
  SCARB1 (101518582): scavenger receptor class B member 1 [K13885]
  NCEH1 (101532709): neutral cholesterol ester hydrolase 1 [K14349; EC 3.1.1.-]
  RBBP5 (101535588): retinoblastoma-binding protein 5 isoform X1 [K14961]
  WDR5B (101524374): WD repeat-containing protein 5B [K14963]
  WDR5 (101530878): WD repeat-containing protein 5 isoform X1 [K14963]
  ASH2L (101533218): set1/Ash2 histone methyltransferase complex subunit ASH2 isoform X1 [K14964]
  MEN1 (101536455): menin isoform X2 [K14970]
  ORAI1 (101516219): calcium release-activated calcium channel protein 1 [K16056]
  STAR (101533788): steroidogenic acute regulatory protein, mitochondrial [K16931]
  E2F1 (101529862): transcription factor E2F1 [K17454]
  AIPL1 (101526105): aryl-hydrocarbon-interacting protein-like 1 [K17767]
  AIP (101527181): AH receptor-interacting protein isoform X1 [K17767]
  PDE8A (101523638): high affinity cAMP-specific and IBMX-insensitive 3',5'-cyclic phosphodiesterase 8A [K18437; EC 3.1.4.53]
  PDE8B (101526660): high affinity cAMP-specific and IBMX-insensitive 3',5'-cyclic phosphodiesterase 8B isoform X5 [K18437; EC 3.1.4.53]
  ARMC5 (101519278): armadillo repeat-containing protein 5 [K22499]
